Organism: Coemansia reversa NRRL 1564. Proteins placed by automatic annotation (unreviewed entries).

Other members. Genes: COEREDRAFT_81639 (A0A2G5BA92), COEREDRAFT_6622 (A0A2G5BH89)

Pathway: L-lysine degradation via saccharopine pathway (amino-acid degradation) in Coemansia reversa NRRL 1564.
